GMP biosynthesis in Dialister micraerophilus DSM 19965

Class: Purine metabolism. Proteins placed by automatic annotation (unreviewed entries).

Sub-pathway: GMP from XMP (L-Gln route)
Step 1 of 1: GMP synthase (glutamine-hydrolyzing) (EC 6.3.5.2). Genes: guaA (HMPREF9083_0991, F2BXS3)
  XMP + L-glutamine + ATP + H2O = GMP + L-glutamate + AMP + diphosphate + 2 H(+) [RHEA:11680]
